Organism: Arsenicitalea aurantiaca. Proteins placed by automatic annotation (unreviewed entries).

Sub-pathway: pyridoxal 5'-phosphate from pyridoxine 5'-phosphate
Step 1 of 1: pyridoxal 5'-phosphate synthase (EC 1.4.3.5). Genes: pdxH (EMQ25_09560, A0A433XAK5)
  pyridoxine 5'-phosphate + O2 = pyridoxal 5'-phosphate + H2O2 [RHEA:15149]
  pyridoxamine 5'-phosphate + O2 + H2O = pyridoxal 5'-phosphate + H2O2 + NH4(+) [RHEA:15817]

Pathway: pyridoxal 5'-phosphate salvage (cofactor metabolism) in Arsenicitalea aurantiaca.
